Riboflavin biosynthesis in Hymenobacter amundsenii

Class: Cofactor biosynthesis. Proteins placed by automatic annotation (unreviewed entries).

Sub-pathway: 2-hydroxy-3-oxobutyl phosphate from D-ribulose 5-phosphate
Step 1 of 1: 3,4-dihydroxy-2-butanone-4-phosphate synthase (EC 4.1.99.12); GTP cyclohydrolase II (EC 3.5.4.25). Genes: ribBA (CDA63_02040, A0A246FQZ9)
  D-ribulose 5-phosphate = (2S)-2-hydroxy-3-oxobutyl phosphate + formate + H(+) [RHEA:18457]
  GTP + 4 H2O = 2,5-diamino-6-hydroxy-4-(5-phosphoribosylamino)-pyrimidine + formate + 2 phosphate + 3 H(+) [RHEA:23704]

Sub-pathway: 5-amino-6-(D-ribitylamino)uracil from GTP
Step 2 of 4: diaminohydroxyphosphoribosylaminopyrimidine deaminase (EC 3.5.4.26); 5-amino-6-(5-phosphoribosylamino)uracil reductase (EC 1.1.1.193). Genes: ribD (CDA63_02410, A0A246FPF2)
  2,5-diamino-6-hydroxy-4-(5-phosphoribosylamino)-pyrimidine + H2O + H(+) = 5-amino-6-(5-phospho-D-ribosylamino)uracil + NH4(+) [RHEA:21868]
  5-amino-6-(5-phospho-D-ribitylamino)uracil + NADP(+) = 5-amino-6-(5-phospho-D-ribosylamino)uracil + NADPH + H(+) [RHEA:17845]

Sub-pathway: riboflavin from 2-hydroxy-3-oxobutyl phosphate and 5-amino-6-(D-ribitylamino)uracil
Step 1 of 2: 6,7-dimethyl-8-ribityllumazine synthase (EC 2.5.1.78). Genes: ribH (CDA63_08800, A0A246FL43)
  (2S)-2-hydroxy-3-oxobutyl phosphate + 5-amino-6-(D-ribitylamino)uracil = 6,7-dimethyl-8-(1-D-ribityl)lumazine + phosphate + 2 H2O + H(+) [RHEA:26152]
